One subsystem of Gut microbiome atlas model msp_0997, a genome-scale metabolic model of unclassified Prevotella (metagenomic species pangenome msp_0997): 9 reactions.
The model file names no subsystems; reactions are grouped by the subsystem or pathway that their identifiers have in BiGG, VMH, KEGG or MetaCyc, so a group may be only a fragment of its pathway.

- PPi + AMP + Phosphoenolpyruvate -> ATP + Phosphate + Pyruvate + H+ in the cytosol. ATP:pyruvate,orthophosphate phosphotransferase (EC 2.7.9.1), no gene assigned.
- CoA + Pyruvate -> Acetyl-CoA + Formate in the cytosol. Acetyl-CoA:formate C-acetyltransferase (EC 2.3.1.54), no gene assigned.
- NAD + L-Malate <-> NADH + CO2 + Pyruvate in the cytosol. (S)-Malate:NADP+ oxidoreductase(oxaloacetate-decarboxylating) (EC 1.1.1.38, 1.1.1.39, 1.1.1.40, 4.1.1.3), no gene assigned.
- NADP + L-Malate <-> NADPH + CO2 + Pyruvate in the cytosol. (S)-Malate:NADP+ oxidoreductase(oxaloacetate-decarboxylating) (EC 1.1.1.38, 1.1.1.39, 1.1.1.40, 4.1.1.3), no gene assigned.
- NADH + Pyruvate + H+ -> NAD + D-Lactate in the cytosol. (R)-Lactate:NAD+ oxidoreductase (EC 1.1.1.28), no gene assigned.
- Oxaloacetate + H+ -> CO2 + Pyruvate in the cytosol. Oxaloacetate carboxy-lyase (EC 4.1.1.3), no gene assigned.
- H2O + (R)-S-Lactoylglutathione -> GSH + H+ + D-Lactate in the cytosol. S-(2-Hydroxyacyl)glutathione hydrolase (EC 3.1.2.6), no gene assigned.
- Phosphoenolpyruvate + NDP -> Pyruvate + NTP in the cytosol. NTP:pyruvate O2-phosphotransferase (EC 2.7.1.40), no gene assigned.
- (R)-S-Lactoylglutathione -> GSH + 2-Oxopropanal in the cytosol. (R)-S-Lactoylglutathione methylglyoxal-lyase (isomerizing) (EC 4.4.1.5), no gene assigned.

Subsystem: Pyruvate metabolism